Organism: Brucella oryzae. Proteins placed by automatic annotation (unreviewed entries).

Member: phosphogluconate dehydratase (EC 4.2.1.12). Genes: edd (C3731_16940, A0A2S7IWM7)
  6-phospho-D-gluconate = 2-dehydro-3-deoxy-6-phospho-D-gluconate + H2O [RHEA:17277]

Pathway: Entner-Doudoroff pathway (carbohydrate metabolism) in Brucella oryzae.
